Organism: Citrus clementina
Source: MapMan bin assignment (PLAZA 5.0)

Genes assigned to this bin (7):
Ciclev10024342m.g LOC18040996 LOC18046126 LOC18047043 LOC18052173 LOC18054075 LOC18054160

MapMan bin: External stimuli response > pathogen > defense mechanisms > systemic acquired resistance (SAR) > regulatory protein (CBP60/SARD)
Identifier: 26.9.3.1.4
Parent bin: External stimuli response > pathogen > defense mechanisms > systemic acquired resistance (SAR)
